Pathway: RNA degradation - Lacinutrix venerupis
KEGG pathway lvn03018
Organism: Lacinutrix venerupis (Prokaryotes > Bacteria > Bacteroidota > Lacinutrix)
Projected from a reference pathway through KEGG orthologs, so not all of it need apply to this organism.
Class: Genetic Information Processing > Folding, sorting and degradation

Genes
- BWR22_04015: phosphopyruvate hydratase [K01689; EC 4.2.1.11]
- BWR22_13295: polyribonucleotide nucleotidyltransferase [K00962; EC 2.7.7.8]
- BWR22_11295: RNA helicase [K11927; EC 5.6.2.7]
- BWR22_09010: DEAD/DEAH box helicase [K11927; EC 5.6.2.7]
- BWR22_11970: ATP-dependent RNA helicase RhlE [K11927; EC 5.6.2.7]
- BWR22_01005: ribonuclease R [K12573; EC 3.1.13.1]
- BWR22_06165: ATP-dependent RNA helicase [K05592; EC 5.6.2.7]
- BWR22_08215: DEAD/DEAH box helicase [K05592; EC 5.6.2.7]
- BWR22_08295: DEAD/DEAH box helicase [K05592; EC 5.6.2.7]
- BWR22_09470: recombinase RecQ [K03654; EC 5.6.2.4]
- BWR22_10410: ATP-dependent DNA helicase RecQ [K03654; EC 5.6.2.4]
- BWR22_04665: transcription termination factor Rho [K03628]
- BWR22_07150: ribonuclease Y [K18682; EC 3.1.-.-]
- BWR22_07825: 6-phosphofructokinase [K00850; EC 2.7.1.11]
- BWR22_08430: molecular chaperone DnaK [K04043]
- BWR22_12430: chaperonin GroL [K04077; EC 5.6.1.7]
- BWR22_06495: polyphosphate kinase 1 [K00937; EC 2.7.4.1]
- BWR22_12660: polyphosphate kinase 1 [K00937; EC 2.7.4.1]
- BWR22_04955: tRNA nucleotidyltransferase [K00970; EC 2.7.7.19]
